A KEGG organism pathway
Organism: Francisella uliginis (Prokaryotes > Bacteria > other Gammaproteobacteria > Francisella)
The steps and any description are KEGG's general ones. This genome's genes are matched to them by orthology.

Reactions:
  trans-3-Chloro-2-propene-1-ol => trans-3-Chloroallyl aldehyde. trans-3-Chloro-2-propene-1-ol + NAD+ <=> trans-3-Chloroallyl aldehyde + NADH + H+ (R05233, EC 1.1.1.1). Catalysed by S-(hydroxymethyl)glutathione dehydrogenase / alcohol dehydrogenase: F7310_02205.
  cis-3-Chloro-2-propene-1-ol => cis-3-Chloroallyl aldehyde. cis-3-Chloro-2-propene-1-ol + NAD+ <=> cis-3-Chloroallyl aldehyde + NADH + H+ (R05234, EC 1.1.1.1). Catalysed by S-(hydroxymethyl)glutathione dehydrogenase / alcohol dehydrogenase: F7310_02205.

The pathway described above: Chloroalkane and chloroalkene degradation - Francisella uliginis
KEGG pathway frx00625
Class: Metabolism > Xenobiotics biodegradation and metabolism
